Tetrahydrofolylpolyglutamate biosynthesis in Exidia glandulosa HHB12029

Class: Cofactor biosynthesis. Proteins placed by automatic annotation (unreviewed entries).

Member: tetrahydrofolate synthase (EC 6.3.2.17). Genes: EXIGLDRAFT_15493 (A0A165QVB7)
  (6S)-5,6,7,8-tetrahydrofolyl-(gamma-L-Glu)(n) + L-glutamate + ATP = (6S)-5,6,7,8-tetrahydrofolyl-(gamma-L-Glu)(n+1) + ADP + phosphate + H(+) [RHEA:10580]
Other members. Genes: EXIGLDRAFT_664476 (A0A165QA86)
